Molybdopterin biosynthesis in Salinivirga cyanobacteriivorans L21-Spi-D4

Genome GCF_001443605.1 (Bacteroidota); 1 of 12 orthologous groups present.

- ThiF, Molybdopterin biosynthesis adenylyltransferase (COG0476; EC 2.7.7.80): L21SP5_RS02550 (WP_057951744.1, 195 aa)
Not found in this genome: ModA (COG0725), ModB (COG4149), ModC (COG4148), MoaA (COG2896), MoaC (COG0315), MoaE (COG0314), MoaD (COG1977), MobA (COG0746), MobB (COG1763), MoeA (COG0303), MoaB (COG0521)
